Cyanoamino acid metabolism - Chlorobium phaeobacteroides BS1
KEGG pathway cpb00460
Organism: Chlorobium phaeobacteroides BS1 (Prokaryotes > Bacteria > Chlorobiota > Chlorobium)
Derived from the reference map by orthology, which does not show that the pathway is active here.
Class: Metabolism > Metabolism of other amino acids

Reactions:
alpha-Aminopropiononitrile => Alanine. alpha-Aminopropiononitrile + 2 H2O <=> Alanine + Ammonia (R03542, EC 3.5.5.1). Catalysed by nitrilase: Cphamn1_1310.
gamma-Amino-gamma-cyanobutanoate => Glutamate. gamma-Amino-gamma-cyanobutanoate + 2 H2O <=> Glutamate + Ammonia (R01887, EC 3.5.5.1). Catalysed by nitrilase: Cphamn1_1310.
Glycine <=> L-Serine. 5,10-Methylenetetrahydrofolate + Glycine + H2O <=> Tetrahydrofolate + L-Serine (R00945, EC 2.1.2.1). Catalysed by glycine hydroxymethyltransferase: Cphamn1_0630.
